Sucrose metabolism in Vibrio ruber DSM 16370

Class: Glycan biosynthesis. Proteins placed by automatic annotation (unreviewed entries).

Other members. Genes: scrB_1 (VR7878_00751, A0A1R4LDD6)
